LPERR01G04660 targets
Leersia perrieri, PlantRegMap

Method: promoter scan with the factor's binding motif, no further support

Genes with the motif in their promoter (194):
EPlLPEG00000000119, EPlLPEG00000000335, EPlLPEG00000001193, EPlLPEG00000001209, EPlLPEG00000001234, EPlLPEG00000001240, EPlLPEG00000001403, EPlLPEG00000001813, EPlLPEG00000001884, LPERR01G00500, LPERR01G00550, LPERR01G02830, LPERR01G03370, LPERR01G04550, LPERR01G06770, LPERR01G07060, LPERR01G09150, LPERR01G11850, LPERR01G15540, LPERR01G15800, LPERR01G18190, LPERR01G19020, LPERR01G20950, LPERR01G22480, LPERR01G22760,
LPERR01G23420, LPERR01G27400, LPERR01G34080, LPERR01G35290, LPERR01G36210, LPERR01G39010, LPERR02G00440, LPERR02G01500, LPERR02G01510, LPERR02G03930, LPERR02G04330, LPERR02G05220, LPERR02G05360, LPERR02G07290, LPERR02G07510, LPERR02G09350, LPERR02G10660, LPERR02G13730, LPERR02G15610, LPERR02G15710, LPERR02G16560, LPERR02G17540, LPERR02G20170, LPERR02G24820, LPERR02G25410,
LPERR02G29960, LPERR02G30460, LPERR03G00460, LPERR03G02210, LPERR03G03710, LPERR03G09150, LPERR03G11180, LPERR03G13820, LPERR03G17080, LPERR03G21730, LPERR03G22150, LPERR03G23080, LPERR03G24390, LPERR03G26730, LPERR04G01860, LPERR04G02320, LPERR04G02530, LPERR04G03550, LPERR04G04500, LPERR04G05750, LPERR04G07580, LPERR04G07650, LPERR04G14280, LPERR04G17610, LPERR04G22160,
LPERR04G24400, LPERR05G01040, LPERR05G02590, LPERR05G03000, LPERR05G04030, LPERR05G06080, LPERR05G06090, LPERR05G06680, LPERR05G07590, LPERR05G11470, LPERR05G11680, LPERR05G16370, LPERR05G16840, LPERR05G17690, LPERR05G18960, LPERR05G18970, LPERR05G21260, LPERR06G00310, LPERR06G01110, LPERR06G01490, LPERR06G02060, LPERR06G07100, LPERR06G13800, LPERR06G14950, LPERR06G17240,
LPERR06G18350, LPERR06G20630, LPERR06G22280, LPERR06G22750, LPERR06G23500, LPERR06G23720, LPERR06G23800, LPERR07G04310, LPERR07G05640, LPERR07G05770, LPERR07G06530, LPERR07G07030, LPERR07G08850, LPERR07G09020, LPERR07G10330, LPERR07G10440, LPERR07G11080, LPERR07G11280, LPERR07G13100, LPERR07G14660, LPERR07G15090, LPERR07G18370, LPERR07G19690, LPERR07G19890, LPERR07G21830,
LPERR07G22830, LPERR07G23450, LPERR07G24180, LPERR08G02000, LPERR08G04520, LPERR08G05880, LPERR08G06500, LPERR08G08500, LPERR08G08880, LPERR08G09550, LPERR08G10900, LPERR08G13880, LPERR08G14590, LPERR08G15210, LPERR08G15380, LPERR08G18500, LPERR08G18510, LPERR09G03250, LPERR09G05830, LPERR09G06900, LPERR09G09030, LPERR09G09470, LPERR09G10550, LPERR09G12210, LPERR09G16060,
LPERR09G16090, LPERR09G16100, LPERR09G16250, LPERR10G02750, LPERR10G03880, LPERR10G04750, LPERR10G05850, LPERR10G06650, LPERR10G06730, LPERR10G10160, LPERR10G11340, LPERR10G11750, LPERR10G11850, LPERR10G11920, LPERR10G12830, LPERR10G14980, LPERR11G02340, LPERR11G04460, LPERR11G07370, LPERR11G07720, LPERR11G08000, LPERR11G08520, LPERR11G10510, LPERR11G10530, LPERR11G11890,
LPERR11G13740, LPERR11G14010, LPERR11G14030, LPERR11G15200, LPERR11G15230, LPERR11G15600, LPERR11G16310, LPERR11G19410, LPERR12G00800, LPERR12G02450, LPERR12G02520, LPERR12G02690, LPERR12G05340, LPERR12G08800, LPERR12G11290, LPERR12G13050, LPERR12G14500, LPERR12G15540, LPERR12G16420
